2-carboxy-1,4-naphthoquinol biosynthesis in Chlorella ohadii
Subsystem of Chlorella Ohadii GEM (fayazsoleymani/c_ohadii_GEM), a genome-scale metabolic model of Chlorella ohadii. It holds 5 reactions and 3 genes.

1. naphthoyl-CoA synthase;1,4-dihydroxy-2-naphthoyl-CoA synthase (NAPHTHOATE-SYN-RXN), EC 4.1.3.36
   4-(2'-carboxyphenyl)-4-oxobutyryl-CoA + H+ → 1,4-dihydroxy-2-naphthoyl-CoA + H2O  (peroxisome)
   Genes: KAI7837539.1
   KEGG R07263

2. 2-succinyl-6-hydroxy-2,4-cyclohexadiene-1-carboxylate synthase;2-succinyl-5-enolpyruvyl-6-hydroxy-3-cyclohexene-1-carboxylate synthase (2.5.1.64-RXN), EC 2.2.1.9
   isochorismate + H+ + 2-oxoglutarate → 2-succinyl-5-enolpyruvoyl-6-hydroxy-3-cyclohexene-1-carboxylate + CO2  (chloroplast)
   Genes: KAI7839010.1
   KEGG R08165

3. (1R,6R)-2-succinyl-6-hydroxy-2,4-cyclohexadiene-1-carboxylate synthase (RXN-9310), EC 4.2.99.20
   2-succinyl-5-enolpyruvoyl-6-hydroxy-3-cyclohexene-1-carboxylate → (1R,6R)-6-hydroxy-2-succinylcyclohexa-2,4-diene-1-carboxylate + pyruvate  (chloroplast)
   Genes: KAI7839010.1
   KEGG R08166

4. o-succinylbenzoate synthase;O-succinylbenzoate synthase (O-SUCCINYLBENZOATE-COA-SYN-RXN), EC 4.2.1.113
   (1R,6R)-6-hydroxy-2-succinylcyclohexa-2,4-diene-1-carboxylate → 2-succinylbenzoate + H2O  (chloroplast)
   Genes: KAI7839010.1
   KEGG R04031

5. 2-succinylbenzoate--CoA ligase;O-succinylbenzoate-CoA ligase;o-succinylbenzoate--CoA ligase;o-succinylbenzoatemdashCoA ligase (O-SUCCINYLBENZOATE-COA-LIG-RXN), EC 6.2.1.26
   2-succinylbenzoate + ATP + coenzyme A → AMP + diphosphate + 4-(2'-carboxyphenyl)-4-oxobutyryl-CoA  (chloroplast)
   Genes: KAI7844604.1
   KEGG R04030